dTDP-L-rhamnose biosynthesis

Organism: Dianthus caryophyllus
Source: CarnationCyc enzyme list, placed on PMN pathways by enzyme name (computationally predicted pathway/genome database)

Identifier: DTDPRHAMSYN-PWY
Pathway class: dTDP-sugar Biosynthesis
Evidence in the reference record: experimental

Summary (from the reference record of this pathway):
β-L-rhamnopyranose is a deoxysugar that functions as a building block of the glycan component of the lipopolysaccharide present in ECA, the enterobacterial common antigen, and of the O-antigens of many bacterial species [PMID 11114506, 14670712]. L-rhamnose is also a component of the plant cell wall pectic polysaccharides rhamnogalacturonan type I and rhamnogalacturonan type II and is present in diverse plant secondary metabolites including anthocyanins, flavonoids and triterpenoids. L-rhamnose has also been observed in archaebacteria. For example, it is the terminal saccharide of the tetrasaccharide attached to the surface (S)-layer glycoprotein Asn-498 of the halophilic archaeon Haloferax volcanii [PMID 22029420, 24194539, 24831810]. Some bacteria such as the actinomycete Saccharopolyspora spinosa also utilize β-L-rhamnopyranose as a component of secondary metabolites (see spinosyn A biosynthesis for an example) [PMID 11544225] [PMID 19126547]. Like most deoxysugars, β-L-rhamnopyranose is synthesized in the activated form of a nucleotide sugar - dTDP-β-L-rhamnose. However, at least in some plants, such as mung bean (Vigna radiata), both dTDP-β-L-rhamnose and UDP-β-L-rhamnose act as sugar donors for the rhamnosylation of flavonoids [PMID 13864832]. Biosynthesis starts with α-D-glucopyranose 1-phosphate, which is activated by dTTP and converted to dTDP-4-dehydro-6-deoxy-α-D-glucopyranose in two steps. The first enzyme of the pathway, RmlA (RfbA) (EC 2.7.7.24), catalyzes the transfer of a thymidylmonophosphate nucleotide to α-D-glucopyranose 1-phosphate [PMID 11053865]. The second enzyme, RmlB (EC 4.2.1.46), catalyzes the oxidation of the C4 hydroxyl group of the sugar, followed by dehydration [PMID 10666612, 11243820]. These two steps are common in the synthesis of many modified sugars used for O-antigen synthesis (see superpathway of dTDP-glucose-derived O-antigen building blocks biosynthesis). dTDP-4-dehydro-6-deoxy-α-D-glucopyranose is then converted to dTDP-4-dehydro-β-L-rhamnose by the action of RmlC (EC 5.1.3.13) [PMID 10089454, 10802738]. In most organisms this enzyme only participates in β-L-rhamnopyranose production, although in some streptomyces species it also participates in synthesis of dTDP-4-O-demethyl-β-L-noviose (see dTDP-4-O-demethyl-β-L-noviose biosynthesis) [PMID 15752721]. The final enzyme of this pathway, EC 1.1.1.133, dTDP-4-dehydrorhamnose reductase, reduces the carbon at the 4th position, resulting in β-L-rhamnopyranose [PMID 10666586]. The pathway is ubiquitous and highly conserved in both Gram-positive and Gram-negative bacteria. It is also found in plants, fungi, and lower eukaryotes [PMID 27009306]. The last two enzymatic activities (epimerase and reductase) are performed in plants by one bifunctional enzyme, NRS/ER [PMID 15020741].

Steps:
1. D-glucopyranose 6-phosphate <=> α-D-glucopyranose 1-phosphate (EC 5.4.2.2; PHOSPHOGLUCMUT-RXN)
   enzyme: phosphoglucomutase, encoded by DCA29770, DCA55513, DCA55824, DCA12576, DCA1265, DCA48520
2. dTTP + α-D-glucopyranose 1-phosphate + H+ => dTDP-α-D-glucose + diphosphate (EC 2.7.7.24; DTDPGLUCOSEPP-RXN)
   no enzyme is linked to this step in the database
3. dTDP-α-D-glucose => H2O + dTDP-4-dehydro-6-deoxy-α-D-glucopyranose (EC 4.2.1.46; DTDPGLUCDEHYDRAT-RXN)
   no enzyme is linked to this step in the database
4. dTDP-4-dehydro-6-deoxy-α-D-glucopyranose => dTDP-4-dehydro-β-L-rhamnose (EC 5.1.3.13; DTDPDEHYDRHAMEPIM-RXN)
   enzyme: dTDP-4-dehydrorhamnose 3,5-epimerase, encoded by DCA30729, DCA23359, DCA13322
5. dTDP-4-dehydro-β-L-rhamnose + NADPH + H+ => dTDP-β-L-rhamnose + NADP+ (EC 1.1.1.133; DTDPDEHYRHAMREDUCT-RXN)
   no enzyme is linked to this step in the database

Genes (9): DCA29770, DCA55513, DCA55824, DCA12576, DCA1265, DCA48520, DCA30729, DCA23359, DCA13322
